# External stimuli response > light > UV-B light

Organism: Sorghum bicolor
Source: MapMan bin assignment (PLAZA 5.0)

External stimuli response > light > UV-B light > photoreceptor (UVR8) (1):
LOC8075829

External stimuli response > light > UV-B light > transcriptional regulator (HY5) (3):
LOC8078473, LOC8082929, LOC8082252

Identifier: 26.1.3
Parent bin: External stimuli response > light
Child terms with annotated genes: External stimuli response > light > UV-B light > photoreceptor (UVR8) (1); External stimuli response > light > UV-B light > transcriptional regulator (HY5) (3)
